Clusters of the STRING functional association network
Organism: Auxenochlorella protothecoides

Microbody membrane, and acyl-CoA binding: F751_5546, F751_5587, F751_6427, F751_0325, F751_0427, F751_3340, F751_1055, F751_1072, F751_2885, F751_3881, F751_1406, F751_5007, F751_2368, F751_1862, F751_6142, F751_5964, F751_0591, F751_2446, F751_2490, F751_2578, F751_1455, F751_3652, F751_2661, F751_3680, F751_1274, F751_4300, F751_6532, F751_6541
Microbody membrane, and acyl-CoA binding: F751_5546, F751_6427, F751_0325, F751_0427, F751_3340, F751_1055, F751_2885, F751_1406, F751_5007, F751_2368, F751_1862, F751_5964, F751_2446, F751_2490, F751_2578, F751_1455, F751_3652, F751_2661, F751_3680, F751_1274, F751_4300, F751_6532, F751_6541
Class I peroxisomal membrane protein import, and Protein import into peroxisome matrix: F751_5546, F751_6427, F751_0325, F751_0427, F751_3340, F751_2885, F751_1406, F751_2368, F751_1862, F751_5964, F751_2446, F751_2578, F751_2661, F751_3680, F751_1274, F751_4300, F751_6532, F751_6541
Protein import into peroxisome matrix: F751_5546, F751_6427, F751_0427, F751_3340, F751_1406, F751_2578, F751_2661, F751_3680, F751_4300, F751_6541
Protein import into peroxisome matrix: F751_5546, F751_6427, F751_0427, F751_1406, F751_2661
Pex, N-terminal, and Acyl-CoA-binding protein, ACBP, conserved site: F751_3340, F751_2578, F751_3680, F751_4300, F751_6541
Class I peroxisomal membrane protein import: F751_0325, F751_2885, F751_2368, F751_5964, F751_1274, F751_6532
FAD dependent oxidoreductase: F751_2148, F751_2149, F751_0712, F751_1278, F751_4625
Mixed, incl. Sugar/inositol transporter, and tRNA-splicing ligase complex: F751_0179, F751_4229, F751_1107, F751_3888, F751_0919, F751_5825, F751_3050, F751_3136, F751_3776, F751_5992, F751_2511, F751_4842, F751_2669, F751_2154, F751_4916, F751_2036, F751_4478, F751_4602, F751_4637, F751_2774, F751_5276, F751_5218, F751_5244, F751_3492, F751_5786
Sugar/inositol transporter, and tRNA-splicing ligase complex: F751_0179, F751_4229, F751_3888, F751_3050, F751_5992, F751_2511, F751_2154, F751_4916, F751_2036, F751_4478, F751_4637, F751_2774, F751_5276, F751_5218, F751_5244, F751_5786
Sugar/inositol transporter: F751_0179, F751_3888, F751_5992, F751_2511, F751_2154, F751_4916, F751_4637, F751_5276, F751_5218, F751_5244
Sugar/inositol transporter: F751_0179, F751_4637, F751_5276, F751_5218, F751_5244
tRNA-splicing ligase complex: F751_3050, F751_2036, F751_4478, F751_2774, F751_5786
Mixed, incl. CARP motif, and Hexapeptide repeat of succinyl-transferase: F751_1107, F751_0919, F751_3776, F751_2669, F751_4602
Mixed, incl. G0 and Early G1, and Transcription termination factor, mitochondrial/chloroplastic: F751_0468, F751_0355, F751_3366, F751_0996, F751_0929, F751_5846, F751_0212, F751_5098, F751_3772, F751_1868, F751_1942, F751_6099, F751_3976, F751_0493, F751_2473, F751_3620, F751_3663, F751_4803, F751_4808, F751_4903, F751_2677, F751_2710, F751_2736, F751_6948, F751_6351, F751_6334, F751_6476, F751_3273, F751_5765
Mixed, incl. G0 and Early G1, and Transcription termination factor, mitochondrial/chloroplastic: F751_0468, F751_3366, F751_0996, F751_0929, F751_5846, F751_0212, F751_5098, F751_1868, F751_1942, F751_6099, F751_3976, F751_0493, F751_2473, F751_3620, F751_3663, F751_4803, F751_4808, F751_4903, F751_2677, F751_2736, F751_6948, F751_6334, F751_6476, F751_3273
G0 and Early G1, and GRIP domain: F751_0468, F751_0929, F751_0212, F751_6099, F751_3976, F751_2473, F751_2677, F751_2736, F751_6334, F751_3273
G0 and Early G1: F751_0468, F751_6099, F751_2677, F751_2736, F751_3273
UMP salvage, and CYTH domain: F751_1735, F751_6102, F751_6234, F751_6236, F751_4885, F751_0404
Transcription termination factor, mitochondrial/chloroplastic, and Small ribosomal subunit rRNA binding: F751_3366, F751_0996, F751_5098, F751_1868, F751_1942, F751_0493, F751_3620, F751_3663, F751_4903, F751_6476
Small ribosomal subunit rRNA binding, and Ribosomal protein S21: F751_1868, F751_1942, F751_3620, F751_4903, F751_6476
Peptidase C26, and Rubredoxin-like domain: F751_0355, F751_3772, F751_2710, F751_6351, F751_5765
poly(U) RNA binding, and BipA, domain V: F751_0821, F751_0835, F751_1069, F751_3017, F751_6633
Mixed, incl. Zinc finger, GATA-type, and Transcription factor CBF/NF-Y/archaeal histone domain: F751_4278, F751_3427, F751_6783, F751_1361, F751_3075, F751_3224, F751_1727, F751_1803, F751_2536, F751_2620, F751_4176, F751_4755, F751_4869, F751_0759, F751_1290, F751_1164, F751_6950, F751_5514
Zinc finger, GATA-type, and Transcription factor CBF/NF-Y/archaeal histone domain: F751_6783, F751_1361, F751_3075, F751_3224, F751_1727, F751_2620, F751_4176, F751_0759, F751_1290, F751_1164
Transcription factor CBF/NF-Y/archaeal histone domain, and GATA zinc finger: F751_6783, F751_1361, F751_3224, F751_2620, F751_1164
Mixed, incl. Aldo/keto reductase family, and Water channel activity: F751_0158, F751_5549, F751_0842, F751_3289, F751_3319, F751_3428, F751_1099, F751_4425, F751_2808, F751_5085, F751_3181, F751_3779, F751_1676, F751_1697, F751_1698, F751_1743, F751_1833, F751_1856, F751_1915, F751_1918, F751_1944, F751_6096, F751_6117, F751_5989, F751_5990, F751_0563, F751_6201, F751_4897, F751_6672, F751_2024, F751_4623, F751_6050, F751_0255, F751_5638, F751_5639, F751_5658, F751_2789, F751_5257, F751_5259, F751_5260, F751_5261, F751_5263, F751_5267, F751_0636, F751_5913, F751_1559, F751_3811, F751_6367, F751_6490, F751_6548
Mixed, incl. Aldo/keto reductase family, and Water channel activity: F751_0158, F751_5549, F751_0842, F751_3289, F751_3319, F751_3428, F751_1099, F751_4425, F751_2808, F751_5085, F751_3181, F751_1676, F751_1698, F751_1743, F751_1833, F751_1918, F751_1944, F751_6096, F751_6117, F751_5989, F751_5990, F751_0563, F751_6201, F751_4897, F751_6672, F751_4623, F751_6050, F751_5638, F751_5639, F751_5658, F751_2789, F751_5257, F751_5259, F751_5260, F751_5261, F751_5263, F751_5267, F751_0636, F751_1559, F751_3811, F751_6490, F751_6548
Mixed, incl. Aldo/keto reductase family, and Water channel activity: F751_0158, F751_5549, F751_0842, F751_3289, F751_3319, F751_3428, F751_1099, F751_4425, F751_5085, F751_3181, F751_1676, F751_1833, F751_1918, F751_1944, F751_6096, F751_6117, F751_5989, F751_5990, F751_0563, F751_6201, F751_4897, F751_6672, F751_4623, F751_6050, F751_5638, F751_5658, F751_2789, F751_5257, F751_5259, F751_5260, F751_5261, F751_5263, F751_0636, F751_1559, F751_3811, F751_6490, F751_6548
Mixed, incl. Water channel activity, and Aldo/keto reductase family: F751_0158, F751_5549, F751_3428, F751_5085, F751_3181, F751_1676, F751_1833, F751_1918, F751_1944, F751_6117, F751_5989, F751_5990, F751_0563, F751_6201, F751_4897, F751_6672, F751_4623, F751_6050, F751_5638, F751_2789, F751_5257, F751_5259, F751_5260, F751_5261, F751_5263, F751_0636, F751_1559, F751_3811, F751_6548
Mixed, incl. Water channel activity, and Aldo/keto reductase family: F751_0158, F751_5549, F751_3428, F751_5085, F751_3181, F751_1676, F751_1918, F751_6117, F751_5989, F751_5990, F751_6672, F751_4623, F751_5638, F751_2789, F751_5257, F751_5259, F751_5260, F751_5261, F751_5263, F751_0636, F751_1559, F751_6548
Water channel activity, and Glycerol metabolic process: F751_0158, F751_3181, F751_6117, F751_5989, F751_6672, F751_5638, F751_5257, F751_5259, F751_5260, F751_5261, F751_5263, F751_6548
Water channel activity, and Fructose catabolism: F751_3181, F751_6117, F751_5257, F751_5260, F751_5263, F751_6548
Aldo/keto reductase family, and Potassium channel KAT/AKT: F751_5549, F751_3428, F751_5085, F751_1676, F751_1918, F751_5990, F751_4623, F751_2789, F751_0636, F751_1559
Aldo/keto reductase family, and Glyoxalase III activity: F751_3428, F751_5990, F751_4623, F751_2789, F751_1559
SAC3/GANP/THP3, and Transcription export complex 2: F751_0842, F751_4425, F751_6096, F751_5658, F751_6490
Mixed, incl. T-complex 11, and Extracellular matrix: F751_2808, F751_1698, F751_1743, F751_5639, F751_5267
Protein spinster-like, and PUB domain: F751_3779, F751_1856, F751_1915, F751_0255, F751_6367
Starch and sucrose metabolism, and Nucleotide-sugar biosynthetic process: F751_0055, F751_4255, F751_0471, F751_5590, F751_6460, F751_1046, F751_1110, F751_2850, F751_2901, F751_6879, F751_1245, F751_4029, F751_4044, F751_5106, F751_3787, F751_1687, F751_3969, F751_3978, F751_5975, F751_1470, F751_1477, F751_4670, F751_4714, F751_6643, F751_2708, F751_4981, F751_4563, F751_1181, F751_5613, F751_2740, F751_2741, F751_2776, F751_5397, F751_5935, F751_5239, F751_1562, F751_0281, F751_0313, F751_6368, F751_3570, F751_4076, F751_4077, F751_4102, F751_6488, F751_6554, F751_6580, F751_1987
Starch and sucrose metabolism: F751_0055, F751_4255, F751_0471, F751_5590, F751_1110, F751_2850, F751_6879, F751_5106, F751_3787, F751_3969, F751_1470, F751_1477, F751_4714, F751_6643, F751_4981, F751_4563, F751_1181, F751_2740, F751_2741, F751_2776, F751_5239, F751_1562, F751_0281, F751_3570, F751_6488, F751_6554, F751_6580, F751_1987
